Heme O biosynthesis in Pontibacter akesuensis

Class: Porphyrin-containing compound metabolism. Proteins placed by automatic annotation (unreviewed entries).

Sub-pathway: heme O from protoheme
Step 1 of 1: heme o synthase (EC 2.5.1.141). Genes: ctaB (SAMN04487941_2377, A0A1I7J0J6)
  heme b + (2E,6E)-farnesyl diphosphate + H2O = Fe(II)-heme o + diphosphate [RHEA:28070]
